Organism: Chlamydomonas schloesseri. Proteins placed by automatic annotation (unreviewed entries).

Member: 5-amino-6-(D-ribitylamino)uracil--L-tyrosine 4-hydroxyphenyl transferase (EC 2.5.1.147); 7,8-didemethyl-8-hydroxy-5-deazariboflavin synthase (EC 4.3.1.32). Genes: HYH02_001257 (A0A836BCG9)
  5-amino-6-(D-ribitylamino)uracil + L-tyrosine + S-adenosyl-L-methionine = 5-amino-5-(4-hydroxybenzyl)-6-(D-ribitylimino)-5,6-dihydrouracil + 2-iminoacetate + 5'-deoxyadenosine + L-methionine + H(+) [RHEA:55200]
  5-amino-5-(4-hydroxybenzyl)-6-(D-ribitylimino)-5,6-dihydrouracil + S-adenosyl-L-methionine = 7,8-didemethyl-8-hydroxy-5-deazariboflavin + 5'-deoxyadenosine + L-methionine + NH4(+) + H(+) [RHEA:55204]

Pathway: coenzyme F0 biosynthesis (cofactor biosynthesis) in Chlamydomonas schloesseri.
